Lipid metabolism > fatty acid biosynthesis > acetyl-CoA generation > plastidial pyruvate dehydrogenase complex > E1 pyruvate dehydrogenase subcomplex > subunit alpha
Olea europaea, MapMan bin assignment (PLAZA 5.0)

Identifier: 5.1.2.2.1.1
Parent bin: Lipid metabolism > fatty acid biosynthesis > acetyl-CoA generation > plastidial pyruvate dehydrogenase complex > E1 pyruvate dehydrogenase subcomplex

Genes assigned to this bin (3):
- Oeu007913.1
- Oeu043195.1
- Oeu053274.1
